Pathway: Teichoic acid biosynthesis - Phaeobacter piscinae
KEGG pathway ppic00552
Organism: Phaeobacter piscinae (Prokaryotes > Bacteria > Alphaproteobacteria > Phaeobacter)
The steps and any description are KEGG's general ones. This genome's genes are matched to them by orthology.
Class: Metabolism > Glycan biosynthesis and metabolism

## Reactions
* di-trans,poly-cis-Undecaprenyl diphosphate => di-trans,poly-cis-Undecaprenyl phosphate. di-trans,poly-cis-Undecaprenyl diphosphate + H2O <=> di-trans,poly-cis-Undecaprenyl phosphate + Orthophosphate (R05627, EC 3.6.1.27). Catalysed by undecaprenyl-diphosphatase: uppP (PhaeoP14_03416).
